A KEGG organism pathway
Organism: Robiginitalea biformata (Prokaryotes > Bacteria > Bacteroidota > Robiginitalea)
Projected from a reference pathway through KEGG orthologs, so not all of it need apply to this organism.

Genes
- RB2501_03380: DNA mismatch repair protein [K03555]
- RB2501_14659: DNA mismatch repair protein MutS [K07456]
- RB2501_01660: putative DNA mismatch repair protein [K03572]
- RB2501_14494: putative helicase [K03657; EC 5.6.2.4]
- RB2501_07435: putative single-stranded-DNA-specific exonuclease [K07462; EC 3.1.-.-]
- RB2501_05180: Single-strand binding protein [K03111]
- RB2501_08075: single-strand DNA-binding protein [K03111]
- RB2501_04555: DNA polymerase III alpha subunit [K02337; EC 2.7.7.7]
- RB2501_04255: DNA polymerase III, alpha subunit [K02337; EC 2.7.7.7]
- RB2501_13564: DNA polymerase III, beta chain [K02338; EC 2.7.7.7]
- RB2501_13904: DNA polymerase III subunit beta [K02338; EC 2.7.7.7]
- RB2501_12849: DNA polymerase III subunit gamma/tau [K02343; EC 2.7.7.7]
- RB2501_14524: hypothetical protein [K02340; EC 2.7.7.7]
- RB2501_06795: putative DNA polymerase III, delta subunit [K02341; EC 2.7.7.7]
- RB2501_01875: putative DNA polymerase III epsilon chain [K02342; EC 2.7.7.7]
- RB2501_13604: DNA polymerase III, epsilon subunit [K02342; EC 2.7.7.7]
- RB2501_15959: hypothetical protein [K02342; EC 2.7.7.7]
- RB2501_10252: DNA polymerase III, epsilon subunit [K02342; EC 2.7.7.7]
- RB2501_16059: DNA ligase [K01972; EC 6.5.1.2]
- RB2501_04280: DNA-methyltransferase [K06223; EC 2.1.1.72]
- RB2501_01400: putative methyltransferase [K06223; EC 2.1.1.72]
- RB2501_14054: phage DNA methylase [K06223; EC 2.1.1.72]

Name of this pathway: Mismatch repair - Robiginitalea biformata
KEGG pathway rbi03430
Class: Genetic Information Processing > Replication and repair

DNA mismatch repair (MMR) is a highly conserved biological pathway that plays a key role in maintaining genomic stability. MMR corrects DNA mismatches generated during DNA replication, thereby preventing mutations from becoming permanent in dividing cells. MMR also suppresses homologous recombination and was recently shown to play a role in DNA damage signaling. Defects in MMR are associated with genome-wide instability, predisposition to certain types of cancer including HNPCC, resistance to certain chemotherapeutic agents, and abnormalities in meiosis and sterility in mammalian systems. The Escherichia coli MMR pathway has been extensively studied and is well characterized. In E. coli, the mismatch-activated MutS-MutL-ATP complex licenses MutH to incise the nearest unmethylated GATC sequence. UvrD and an exonuclease generate a gap. This gap is filled by pol III and DNA ligase. The GATC sites are then methylated by Dam. Several human MMR proteins have been identified based on their homology to E. coli MMR proteins. These include human homologs of MutS and MutL. Although E. coli MutS and MutL proteins are homodimers, human MutS and MutL homologs are heterodimers. The role of hemimethylated dGATC sites as a signal for strand discrimination is not conserved from E. coli to human. Human MMR is presumed to be nick-directed in vivo, and is thought to discriminate daughter and template strands using a strand-specific nick.
